A KEGG organism pathway
Organism: Haliotis rubra (blacklip abalone) (Eukaryotes > Animals > other Protostomes > Mollusks)
The steps and any description are KEGG's general ones. This genome's genes are matched to them by orthology.

## Genes
124273868: fibril-forming collagen alpha chain-like isoform X1 [K06236]
124257652: collagen alpha-1(I) chain-like [K19721]
124272396: LOW QUALITY PROTEIN: collagen alpha-1(I) chain-like [K19721]
124285131: collagen alpha-1(I) chain-like isoform X1 [K19721]
124263931: collagen alpha-1(XXII) chain-like isoform X1 [K08131]
124265281: LOW QUALITY PROTEIN: uncharacterized protein LOC124265281 [K06238]
124288944: collagen alpha-5(VI) chain-like [K06238]
124257144: uncharacterized protein LOC124257144 isoform X1 [K06238]
124285458: uncharacterized protein LOC124285458 [K06238]
124282398: cartilage oligomeric matrix protein-like [K04659]
124255850: LOW QUALITY PROTEIN: fibrillin-2-like [K23342]
124277646: collagen alpha-5(IV) chain-like [K06237]
124277940: LOW QUALITY PROTEIN: collagen alpha-2(IV) chain-like [K06237]
124290986: LOW QUALITY PROTEIN: collagen alpha-2(I) chain-like [K06237]
124291808: collagen alpha-5(IV) chain-like [K06237]
124253257: fibulin-1-like isoform X1 [K17307]
124253888: fibrillin-1-like [K17307]
124273695: nidogen-2-like [K06826]
124291062: syndecan-1-like [K16336]
124287315: LOW QUALITY PROTEIN: agrin-like [K06254]
124266055: LOW QUALITY PROTEIN: laminin subunit alpha-2-like [K05637]
124266545: integrin alpha-3-like [K06483]
124261415: integrin alpha-4-like [K06483]
124253472: integrin alpha pat-2-like [K06584]
124266543: integrin alpha-3-like [K06584]
124274004: integrin alpha-3-like [K06584]
124274015: integrin alpha-3-like [K06584]
124266544: integrin beta-1-like [K05719]
124254104: LOW QUALITY PROTEIN: talin-1-like [K06271]
124290485: vinculin-like [K05700]
124263687: actin-1-like [K05692]
124288066: actin-5-like [K05692]
124256736: actin-like [K05692]
124256740: actin, cytoplasmic-like [K05692]
124256747: actin-2-like [K05692]
124256760: actin-1-like [K05692]
124257019: actin, cytoplasmic-like [K05692]
124257028: actin, cytoplasmic isoform X1 [K05692]
124257034: actin, cytoplasmic-like [K05692]
124257035: actin, cytoplasmic-like [K05692]
124257038: actin, cytoplasmic-like [K05692]
124257039: actin, cytoplasmic-like [K05692]
124258073: actin-3-like [K05692]
124258086: actin-3, muscle-specific-like [K05692]
124258387: actin, adductor muscle [K05692]
124259810: actin-2-like [K05692]
124260530: actin-like [K05692]
124260537: actin, cytoplasmic-like [K05692]
124260538: actin, cytoplasmic-like [K05692]
124260541: actin-4-like [K05692]
124284465: actin-1-like [K05692]
124278756: dystroglycan 1-like [K06265]
124282479: beta-sarcoglycan-like isoform X1 [K12566]
124289473: zeta-sarcoglycan-like [K12563]
124278751: sarcospan-like [K22194]
124288780: beta-1-syntrophin-like [K24064]
124285208: LOW QUALITY PROTEIN: sodium/potassium-transporting ATPase subunit alpha-like [K01539; EC 7.2.2.13]
124288866: sodium/potassium-transporting ATPase subunit beta-like [K01540]
124266780: sodium/potassium-transporting ATPase subunit beta-1-like [K01540]
124266781: probable sodium/potassium-transporting ATPase subunit beta-3 [K01540]
124289243: LOW QUALITY PROTEIN: spectrin alpha chain-like [K06114]
124289859: LOW QUALITY PROTEIN: spectrin beta chain-like [K06115]
124273711: LOW QUALITY PROTEIN: spectrin beta chain, non-erythrocytic 2-like [K06115]
124271304: LOW QUALITY PROTEIN: cysteine and glycine-rich protein 1-like [K09377]
124281826: muscle LIM protein Mlp84B-like isoform X1 [K09377]
124286682: LOW QUALITY PROTEIN: myosin heavy chain, striated muscle-like [K24220]
124286729: LOW QUALITY PROTEIN: myosin heavy chain, striated muscle-like [K17751]
124286730: LOW QUALITY PROTEIN: myosin heavy chain, striated muscle-like [K17751]
124286731: LOW QUALITY PROTEIN: myosin heavy chain, striated muscle-like [K17751]
124286733: myosin heavy chain, striated muscle-like [K17751]
124280933: myosin heavy chain, striated muscle-like isoform X1 [K17751]
124259649: myosin heavy chain, striated muscle-like isoform X1 [K17751]
124286651: myosin heavy chain, striated muscle-like [K17751]
124286652: myosin heavy chain, striated muscle-like [K17751]
124286654: myosin heavy chain, striated muscle-like [K17751]
124286655: myosin heavy chain, striated muscle-like [K17751]
124286656: LOW QUALITY PROTEIN: myosin heavy chain, striated muscle-like [K17751]
124286681: myosin heavy chain, striated muscle-like [K17751]
124263885: LOW QUALITY PROTEIN: myosin-10-like [K10352]
124253488: troponin C, isotype gamma-like [K12042]
124266633: troponin C, skeletal muscle-like [K12042]
124288641: troponin T, skeletal muscle-like isoform X1 [K12046]
124291266: tropomyosin isoform X1 [K10373]
124286387: tropomyosin-like [K10373]
124286388: tropomyosin-like [K10373]
124286392: tropomyosin-like [K10373]
124264120: uncharacterized protein LOC124264120 [K12567; EC 2.7.11.1]
124264125: titin-like [K12567; EC 2.7.11.1]
124257047: uncharacterized protein LOC124257047 [K19875]
124261401: PDZ and LIM domain protein 3-like isoform X1 [K23353]
124282082: LOW QUALITY PROTEIN: F-actin-capping protein subunit alpha-like [K10364]
124260913: F-actin-capping protein subunit beta [K10365]
124261400: LIM domain-binding protein 3-like isoform X1 [K19867]
124286190: tropomodulin-like isoform X1 [K10370]
124259748: putative ankyrin repeat protein RF_0381 isoform X1 [K21434]
124264876: LOW QUALITY PROTEIN: formin-like protein [K23957]
124270821: LOW QUALITY PROTEIN: uncharacterized protein LOC124270821 [K23958]
124272658: LOW QUALITY PROTEIN: inverted formin-2-like [K23958]
124272950: inverted formin-2-like [K23958]
124273124: LOW QUALITY PROTEIN: inverted formin-2-like [K23958]
124289437: LOW QUALITY PROTEIN: disheveled-associated activator of morphogenesis 2-like [K04512]
124270603: uncharacterized protein LOC124270603 isoform X1 [K04512]
124270825: LOW QUALITY PROTEIN: protein diaphanous homolog 2-like [K05745]
124291598: uncharacterized protein LOC124291598 isoform X1 [K02184]
124261575: protein cappuccino-like [K02184]
124271900: enolase-like isoform X1 [K01689; EC 4.2.1.11]
124254561: LOW QUALITY PROTEIN: ankyrin-2-like [K09255]
124292335: uncharacterized protein LOC124292335 isoform X1 [K10653]
124270835: uncharacterized protein LOC124270835 [K10654]
124274219: E3 ubiquitin-protein ligase TRIM9-like isoform X1 [K10655; EC 2.3.2.27]
124258398: AMP deaminase 2-like isoform X1 [K01490; EC 3.5.4.6]
124279302: LOW QUALITY PROTEIN: nesprin-1-like [K19326]
124270213: emerin homolog 1-like isoform X1 [K12569]
124285962: delta(14)-sterol reductase TM7SF2-like isoform X1 [K19532; EC 1.3.1.70]
124279669: LOW QUALITY PROTEIN: lamin Dm0-like [K07611]

This pathway is Cytoskeleton in muscle cells - Haliotis rubra (blacklip abalone).
KEGG pathway hrj04820
Class: Cellular Processes > Cell motility
